D-ribose degradation in Colletotrichum tofieldiae

Class: Carbohydrate metabolism. Proteins placed by automatic annotation (unreviewed entries).

Sub-pathway: D-ribose 5-phosphate from beta-D-ribopyranose
Step 2 of 2: ribokinase (EC 2.7.1.15). Genes: CT0861_09197 (A0A166RH05)
  D-ribose + ATP = D-ribose 5-phosphate + ADP + H(+) [RHEA:13697]
